DNA replication in Clostridium neonatale

Class: Genetic information processing. Proteins placed by automatic annotation (unreviewed entries).

Member: ribonucleoside-diphosphate reductase (EC 1.17.4.1). Genes: CQ394_17095 (A0A2A7MCS3), CQ394_17100 (A0A2A7ME00)
  a 2'-deoxyribonucleoside 5'-diphosphate + [thioredoxin]-disulfide + H2O = a ribonucleoside 5'-diphosphate + [thioredoxin]-dithiol [RHEA:23252]
